EMBL GEMs Desulfovibrio alaskensis G20, a genome-scale metabolic model of Desulfovibrio alaskensis G20: subsystems with one or two reactions
The model file names no subsystems; reactions are grouped by the subsystem or pathway that their identifiers have in BiGG, VMH, KEGG or MetaCyc, so a group may be only a fragment of its pathway.

- N-Acetyl-D-glucosamine 6-phosphate <=> N-Acetyl-D-glucosamine 1-phosphate in the cytosol. Phosphoacetylglucosamine mutase (EC 5.4.2.3), no gene assigned.
Subsystem: Aminosugars metabolism

- ATP + Coenzyme A + Propionate (n-C3:0) => AMP + Propanoyl-CoA + Diphosphate in the cytosol. Acetyl-CoA synthase (propionate) (EC 6.2.1.17), encoded by WP_011368195.1 or WP_011368623.1.
Subsystem: Propanoate metabolism

- Adenosine + GTP => AMP + GDP + H+ in the cytosol. Adenosine kinase, encoded by WP_011367454.1.
- Adenosine + DGTP => AMP + DGDP + H+ in the cytosol. Adenosine kinase, encoded by WP_011367454.1.
Subsystem: Purine synthesis

- 5-amino-1-(5-phospho-D-ribosyl)imidazole + 2 H+ => 4-Amino-5-hydroxymethyl-2-methylpyrimidine + Glycolaldehyde + Phosphate in the cytosol. 4 amino 5 hydroxymethyl 2 methylpyrimidine synthetase, encoded by WP_011367624.1.
Subsystem: Thiamine metabolism

- 5-amino-1-(5-phospho-D-ribosyl)imidazole + CO2 <=> 5-amino-1-(5-phospho-D-ribosyl)imidazole-4-carboxylate + H+ in the cytosol. Phosphoribosylaminoimidazole carboxylase (EC 4.1.1.21), encoded by WP_011369159.1.
Subsystem: IMP Biosynthesis

- H2O + Nicotinamide adenine dinucleotide + Indole 3 acetaldehyde => 2 H+ + Nicotinamide adenine dinucleotide - reduced + Indole 3 acetate in the cytosol. Aldehyde dehydrogenase (indole-3-acetaldehyde, NAD) (EC 1.2.1.3), encoded by WP_081428144.1.
- 2-Oxoglutarate + L-Tryptophan <=> L-Glutamate + Indolepyruvate in the cytosol. Tryptophan transaminase (EC 2.6.1.27), encoded by WP_011366634.1 or WP_011367133.1 or WP_011368431.1.
Subsystem: Tryptophan metabolism

- 2-Demethylmenaquinone 8 + S-Adenosyl-L-methionine + H+ => S-Adenosyl-L-homocysteine + Menaquinol 8 in the cytosol. S-adenosylmethione:2-demthylmenaquinone methyltransferase (menaquinone 8), encoded by WP_011368933.1.
Subsystem: Ubiquinone Biosynthesis

- Betaine aldehyde + H2O + Nicotinamide adenine dinucleotide => Glycine betaine + 2 H+ + Nicotinamide adenine dinucleotide - reduced in the cytosol. Betaine-aldehyde dehydrogenase (EC 1.2.1.8), no gene assigned.
Subsystem: Glycine, serine and threonine metabolism

- Choline + Flavin adenine dinucleotide oxidized => Betaine aldehyde + Flavin adenine dinucleotide reduced in the cytosol. Choline dehydrogenase  FAD dependent (EC 1.1.99.1), encoded by WP_011368878.1.
Subsystem: Other function

- ATP [cytosol] + H2O [cytosol] + Choline sulfate [periplasm] => ADP [cytosol] + H+ [cytosol] + Phosphate [cytosol] + Choline sulfate [cytosol]. Choline sulfate ABC transporter, encoded by WP_011366313.1 and WP_011367132.1.
Subsystem: Transport, ABC system

- H2O + Choline sulfate => Choline + H+ + Sulfate in the cytosol. CHOLINE-SULFATASE-RXN (EC 3.1.6.6), encoded by WP_011366590.1.
Subsystem: Alternate Carbon and Nitrogen source, Amines and Polyamines Metabolism

- H+ [extracellular space] + Chorismate [extracellular space] <=> Chorismate [cytosol] + H+ [cytosol]. Chorismate transport inout via proton symport, no gene assigned.
- 2-Dehydro-3-deoxy-D-gluconate [extracellular space] + H+ [extracellular space] <=> 2-Dehydro-3-deoxy-D-gluconate [cytosol] + H+ [cytosol]. 2-dehydro-3-deoxy-D-gluconate transport via proton symport, reversible, encoded by WP_011366302.1.
Subsystem: Secondary transporters

- ATP + Deoxyadenosine => ADP + DAMP + H+ in the cytosol. Deoxyadenosine kinase (EC 2.7.1.76), no gene assigned.
- Guanosine + H2O => Guanine + D-Ribose in the cytosol. Gnnuc (EC 3.2.2.8), encoded by WP_011366833.1.
Subsystem: Purine metabolism

- DCMP + H+ + H2O <=> DUMP + Ammonium in the cytosol. DCMP deaminase (EC 3.5.4.12), encoded by WP_011368299.1.
- H+ + IDP + Phosphoenolpyruvate => ITP + Pyruvate in the cytosol. Pyruvate kinase(5) (EC 2.7.1.40), encoded by WP_011367070.1.
Subsystem: Pyrimidine metabolism

- ATP + Dihydroxyacetone => ADP + Dihydroxyacetone phosphate + H+ in the cytosol. Dihydroxyacetone kinase (EC 2.7.1.29), encoded by WP_011366541.1.
- D-Glyceraldehyde + H2O + Nicotinamide adenine dinucleotide => (R)-Glycerate + 2 H+ + Nicotinamide adenine dinucleotide - reduced in the cytosol. D-Glyceraldehyde dehydrogenase (EC 1.2.1.3), encoded by WP_081428144.1.
Subsystem: Glycerolipid metabolism

- Dihydroneopterin => Glycolaldehyde + 2 Amino 4 hydroxy 6 hydroxymethyl 7 8 dihydropteridine in the cytosol. Dihydroneopterin aldolase, no gene assigned.
- Chorismate + Ammonium => 4-amino-4-deoxychorismate + H2O in the cytosol. PABB (EC 2.6.1.85), encoded by WP_049753913.1.
Subsystem: Folate biosynthesis

- 5,6-dihydrouracil + H2O => H+ + N-Carbamoyl-beta-alanine in the cytosol. Dihydropyrimidinase (5,6-dihydrouracil) (EC 3.5.2.2), encoded by WP_011366273.1 or WP_011368164.1.
- 2 H+ + H2O + N-Carbamoyl-beta-alanine => Beta-Alanine + CO2 + Ammonium in the cytosol. B-ureidopropionase (EC 3.5.1.6), no gene assigned.
Subsystem: Pyrimidine catabolism

- GTP + 3 H2O => Formate + 2 H+ + Diphosphate + 2 5 Diamino 6 hydroxy 4 5 phosphoribosylamino pyrimidine in the cytosol. GTP cyclohydrolase II, no gene assigned.
- H+ + H2O + 2 5 Diamino 6 hydroxy 4 5 phosphoribosylamino pyrimidine => 5-Amino-6-(5'-phosphoribosylamino)uracil + Ammonium in the cytosol. Diaminohydroxyphosphoribosylaminopyrimidine deaminase, encoded by WP_041277249.1.
Subsystem: Riboflavin metabolism

- ATP + Coenzyme A + Tetradecanoate (n-C14:0) => AMP + Diphosphate + Tetradecanoyl-CoA (n-C14:0CoA) in the cytosol. Fatty acid  CoA ligase  tetradecanoate, encoded by WP_011366674.1 or WP_041277174.1.
Subsystem: Fatty Acid Degradation

- D-Fructose 1-phosphate <=> Dihydroxyacetone phosphate + D-Glyceraldehyde in the cytosol. D Fructose 1 phosphate D glyceraldehyde 3 phosphate lyase (EC 4.1.2.13), encoded by WP_011369186.1.
Subsystem: Fructose and mannose metabolism

- CO2 + H+ + Ferredoxin (reduced form 4:2) => Formate + Ferredoxin (oxidized form 4:2) in the cytosol. Formate Dehydrogenase(Ferredoxin dependent), encoded by WP_011366597.1 or WP_011367109.1.
Subsystem: Wood Ljungadhl Pathway

- H2O + Alpha,alpha'-Trehalose 6-phosphate => D-Fructose + D-Glucose 6-phosphate in the cytosol. Beta-fructofuranosidase, no gene assigned.
- H2O + Maltose => 2 D-Glucose in the cytosol. Alpha glucosidase (EC 3.2.1.20), encoded by WP_011366631.1.
Subsystem: Starch and sucrose metabolism

- 2 Flavodoxin semi oxidized + Nicotinamide adenine dinucleotide phosphate - reduced => 2 Flavodoxin reduced + H+ + Nicotinamide adenine dinucleotide phosphate in the cytosol. Flavodoxin reductase (NADPH), no gene assigned.
Subsystem: Iron uptake and metabolism

- D-Glucarate [extracellular space] + H+ [extracellular space] <=> D-Glucarate [cytosol] + H+ [cytosol]. D-glucarate transport via proton symport, reversible, no gene assigned.
Subsystem: Putative Transporters

- Glycolate + O2 => Glyoxylate + Hydrogen peroxide in the cytosol. Glycolate oxidase (EC 1.1.3.15), encoded by WP_011368982.1.
- Glyoxylate + L-Serine <=> Glycine + Hydroxypyruvate in the cytosol. Serine-glyoxilate aminotransferase (EC 2.6.1.45), encoded by WP_011369153.1.
Subsystem: Glyoxylate and dicarboxylate metabolism

- H2O + (R)-S-Lactoylglutathione => Reduced glutathione + H+ + D-Lactate in the cytosol. Hydroxyacylglutathione hydrolase (EC 3.1.2.6), encoded by WP_011366850.1.
- Dihydroxyacetone phosphate => Methylglyoxal + Phosphate in the cytosol. Methylglyoxal synthase (EC 4.2.3.3), encoded by WP_011367886.1 (can also be spontaneous).
Subsystem: Methylglyoxal Metabolism

- (R)-S-Lactoylglutathione <=> Reduced glutathione + Methylglyoxal in the cytosol. Glyoxalase I; Ni-dependent (EC 4.4.1.5), no gene assigned.
Subsystem: Calvin cycle/Pentose phosphate pathway

- 2-Methylcitrate <=> Methylisocitrate in the cytosol. Methyl cis aconitase, no gene assigned.
Subsystem: Carbohydrates and related molecules

- D-Glucose 6-phosphate => 1D-myo-Inositol 1-phosphate in the cytosol. Myo Inositol 1 phosphate synthase (EC 5.5.1.4), encoded by WP_011366819.1.
Subsystem: Inositol phosphate metabolism

- H+ + Nicotinamide adenine dinucleotide - reduced + Menaquinone 7 => Nicotinamide adenine dinucleotide + Menaquinol 7 in the cytosol. NADH dehydrogenase  Menaquinone 7  no proton, encoded by WP_011366738.1.
- 2 H+ [cytosol] + Nitrate [cytosol] + Menaquinol 7 [cytosol] => H2O [cytosol] + Nitrite [cytosol] + 2 H+ [extracellular space] + Menaquinone 7 [cytosol]. Nitrate reductase, no gene assigned.
Subsystem: Membrane bioenergetics

- H+ + Nicotinamide adenine dinucleotide phosphate - reduced + Menaquinone 6 => Nicotinamide adenine dinucleotide phosphate + Menaquinol 6 in the cytosol. NADPHQR, encoded by WP_011367570.1.
Subsystem: Respiratory chain

- ATP + H2O => ADP + H+ + Phosphate in the cytosol. Nucleoside-triphosphatase (ATP) (EC 3.6.4.9), encoded by WP_011367061.1 or WP_011367477.1 or WP_011368918.1.
- ATP + H2O => ADP + H+ + Phosphate in the cytosol. ATP maintenance requirement (EC 3.6.1.15, 3.6.1.3, 3.6.1.5), spontaneous (no gene).
Subsystem: Biomass and maintenance functions

- H+ + Pyruvate + Lipoamide => CO2 + S-Acetyldihydrolipoamide in the cytosol. Pyruvate dehydrogenase (lipoamide) (EC 1.2.4.1), encoded by WP_011367633.1.
- Coenzyme A + S-Acetyldihydrolipoamide <=> Acetyl-CoA + Dihydrolipoamide in the cytosol. Pyruvate dehydrogenase (dihydrolipoamide) reversible (EC 2.3.1.12), no gene assigned.
Subsystem: Gluconeogenesis

- O2 + Pyridoxine => Hydrogen peroxide + Pyridoxal in the cytosol. Pyridoxine oxidase (EC 1.4.3.5), no gene assigned.
Subsystem: Vitamin B6 metabolism

- D-Fructose 6-phosphate + UDPglucose => H+ + Sucrose 6-phosphate + UDP in the cytosol. Sucrose phosphate synthase (EC 2.4.1.14), encoded by WP_081428064.1.
Subsystem: Glycogen and sucrose metabolism

- Pyruvate + L-Serine <=> L-Alanine + Hydroxypyruvate in the cytosol. Serine-pyruvate aminotransferase (EC 2.6.1.51), encoded by WP_011369153.1.
Subsystem: Alanine, aspartate and glutamate metabolism

- H+ + Nicotinamide adenine dinucleotide phosphate - reduced + Succinyl-CoA <=> Coenzyme A + Nicotinamide adenine dinucleotide phosphate + Succinic semialdehyde in the cytosol. Succinyl-coA reductase (NADPH) (EC 1.2.1.76), no gene assigned.
Subsystem: Oxidoreduction of electron transfer metabolites

- ATP [cytosol] + H2O [cytosol] + Succinate [extracellular space] => ADP [cytosol] + H+ [cytosol] + Phosphate [cytosol] + Succinate [cytosol]. Succinate transport via ABC system, encoded by WP_011367274.1.
Subsystem: SUCC transport

- DTDP-L-rhamnose + Nicotinamide adenine dinucleotide phosphate <=> DTDP-4-dehydro-6-deoxy-L-mannose + H+ + Nicotinamide adenine dinucleotide phosphate - reduced in the cytosol. DTDP-4-dehydrorhamnose reductase (EC 1.1.1.133), encoded by WP_011368077.1.
Subsystem: Lipopolysaccharide biosynthesis

- Hydrogen peroxide + Reduced thioredoxin => 2 H2O + Oxidized thioredoxin in the cytosol. Hydrogen peroxide reductase (thioredoxin) (EC 1.11.1.16), encoded by (WP_011366450.1 and WP_011368014.1) or (WP_011367065.1 and WP_011367969.1) or (WP_011367065.1 and WP_011369126.1).
Subsystem: Cofactor and Prosthetic Group Metabolism

- L-Allo-threonine => Acetaldehyde + Glycine in the cytosol. L-allo-Threonine Aldolase (EC 4.1.2.5), encoded by WP_011367605.1.
- L-Threonine => Acetaldehyde + Glycine in the cytosol. Threonine aldolase (EC 4.1.2.5), encoded by WP_011367605.1.
Subsystem: Glycine, serine, alanine, and threonine metabolism

- ATP [cytosol] + H2O [cytosol] + L-Threonine [extracellular space] => ADP [cytosol] + H+ [cytosol] + Phosphate [cytosol] + L-Threonine [cytosol]. L-threonine transport via ABC system, encoded by WP_011366409.1 and WP_011366716.1 and WP_011366717.1 and WP_011366719.1 and WP_011366720.1.
Subsystem: ATP-driven transport

- H2O + UDP-N-acetyl-D-glucosamine => N-Acetyl-D-mannosamine + H+ + UDP in the cytosol. UDP-N-acetyl-D-glucosamine 2-epimerase (Hydrolysis) (EC 5.1.3.7), encoded by WP_011368998.1.
Subsystem: Aminosugar metabolism